Glutathione biosynthesis in endosymbiont of Bathymodiolus septemdierum str. Myojin knoll

Class: Sulfur metabolism. Proteins placed by automatic annotation (unreviewed entries).

Sub-pathway: glutathione from L-cysteine and L-glutamate
Step 1 of 2: glutamate--cysteine ligase (EC 6.3.2.2). Genes: gshA (BSEPE_1402, A0A0N7KBL9)
  L-cysteine + L-glutamate + ATP = gamma-L-glutamyl-L-cysteine + ADP + phosphate + H(+) [RHEA:13285]
